A KEGG organism pathway
Organism: Pseudomonas frederiksbergensis (Prokaryotes > Bacteria > other Gammaproteobacteria > Pseudomonas)
Derived from the reference map by orthology, which does not show that the pathway is active here.

[Reactions]
- Ethylbenzene => Styrene. Ethylbenzene <=> Styrene + 2 H+ (R05424, EC 1.14.12.12). Catalysed by naphthalene 1,2-dioxygenase ferredoxin component: PFAS1_28605; naphthalene 1,2-dioxygenase subunit alpha: PFAS1_28610; naphthalene 1,2-dioxygenase subunit beta: PFAS1_28615; naphthalene 1,2-dioxygenase ferredoxin reductase component: PFAS1_28600.
- Ethylbenzene => (S)-1-Phenylethanol. Ethylbenzene + Oxygen + NADH + H+ <=> (S)-1-Phenylethanol + NAD+ + H2O (R05425, EC 1.14.12.12). Catalysed by naphthalene 1,2-dioxygenase ferredoxin component: PFAS1_28605; naphthalene 1,2-dioxygenase subunit alpha: PFAS1_28610; naphthalene 1,2-dioxygenase subunit beta: PFAS1_28615; naphthalene 1,2-dioxygenase ferredoxin reductase component: PFAS1_28600.
- Acetophenone => 2-Hydroxyacetophenone. 2 Acetophenone + Oxygen <=> 2 2-Hydroxyacetophenone (R05427, EC 1.14.12.12). Catalysed by naphthalene 1,2-dioxygenase ferredoxin component: PFAS1_28605; naphthalene 1,2-dioxygenase subunit alpha: PFAS1_28610; naphthalene 1,2-dioxygenase subunit beta: PFAS1_28615; naphthalene 1,2-dioxygenase ferredoxin reductase component: PFAS1_28600.
- Benzoylacetyl-CoA => Acetyl-CoA + Benzoyl-CoA. Benzoylacetyl-CoA + CoA <=> Benzoyl-CoA + Acetyl-CoA (R05506, EC 2.3.1.16). Catalysed by acetyl-CoA acyltransferase: PFAS1_03295, fadA (PFAS1_20945).
- (S)-1-Phenylethanol => Acetophenone. (S)-1-Phenylethanol + Oxygen + NADH + H+ <=> Acetophenone + NAD+ + 2 H2O (R05426, EC 1.14.12.12). Catalysed by naphthalene 1,2-dioxygenase ferredoxin component: PFAS1_28605; naphthalene 1,2-dioxygenase subunit alpha: PFAS1_28610; naphthalene 1,2-dioxygenase subunit beta: PFAS1_28615; naphthalene 1,2-dioxygenase ferredoxin reductase component: PFAS1_28600.

This pathway is Ethylbenzene degradation - Pseudomonas frederiksbergensis.
KEGG pathway pfk00642
Class: Metabolism > Xenobiotics biodegradation and metabolism
